A KEGG organism pathway
Organism: Capricornis sumatraensis (Sumatran serow) (Eukaryotes > Animals > Mammals > Artiodactyla)
Projected from a reference pathway through KEGG orthologs, so not all of it need apply to this organism.

Interactions and regulation (reference wiring, genes placed by orthology)
- Key: -> activation, -| inhibition, => induced expression, =| repressed expression, --- binding, -+- dissociation, ..> indirect effect, -/- lost interaction, ... state change.
- the complex of VCL + TLN2/TLN1 -> ACTB/ACTG1
- the complex of ITGA5 + ITGB1 -> SRC; PTK2
- the complex of ITGA5 + ITGB1 --- ACTN1/ACTN4; ILK; TLN2/TLN1
- TLN2/TLN1 --- VCL
- ILK -> ACTB/ACTG1
- ACTN1/ACTN4 -> ACTB/ACTG1
- PTK2 --- TLN2/TLN1
- PTK2 -> HCLS1/CTTN; the complex of BCAR1 + CRK/CRKL; PXN (phosphorylation)
- PTK2 -> RHOA (indirect effect)
- RHOA -> DIAPH1; ROCK1/ROCK2
- DIAPH1 -> ACTB/ACTG1 (indirect effect)
- ROCK1/ROCK2 -> MYL2 group (MYL2, MYL7, MYL9, MYL10, MYL11) (phosphorylation)
- MYL2 group -> ACTB/ACTG1 (indirect effect)
- PXN -> the complex of BCAR1 + CRK/CRKL
- PXN -> CDC42 (indirect effect)
- the complex of BCAR1 + CRK/CRKL -> ELMO1/ELMO2
- HCLS1/CTTN -> CRK/CRKL; ACTR2 group (ACTR2, ACTR3, ACTR3B, ARPC5L, ARPC5, ARPC4, ARPC3, ARPC1A, ARPC1B, ARPC2)
- ACTR2 group -> ACTB/ACTG1
- SRC --- TLN2/TLN1
- SRC -> HCLS1/CTTN; the complex of BCAR1 + CRK/CRKL; PXN (phosphorylation)
- SRC -> RHOA (indirect effect)
- the complex of DOCK1 + ELMO1/ELMO2 -> RAC1
- RAC1 -> WASF1/WASF2/138096593 [WASF2]
- WASF1/WASF2/138096593 [WASF2] -> ACTR2 group
- CDC42 --- WASL
- WASL -> ACTR2 group
- WASL --- VCL
- VCL --- PFN4 group (PFN4, PFN1, PFN3, PFN2)
- 1-Phosphatidyl-1D-myo-inositol 5-phosphate -> EGFR
- EGFR -> PIK3CB group (PIK3CB, PIK3CA, PIK3CD, PIK3R3, PIK3R2, PIK3R1)
- PIK3CB group -> Phosphatidylinositol-3,4,5-trisphosphate
- Phosphatidylinositol-3,4,5-trisphosphate -> CYTH3 group (CYTH3, CYTH4, CYTH1, CYTH2); AKT3/AKT1/AKT2
- CYTH3 group -> ARF6/138073182 [ARF6]
- ARF6/138073182 [ARF6] -> ARF1/138083024 [ARF1_2]
- ARF1/138083024 [ARF1_2] -> WASF1/WASF2/138096593 [WASF2]
- AKT3/AKT1/AKT2 -> MDM2 (phosphorylation)
- AKT3/AKT1/AKT2 -> RPS6KB1/RPS6KB2 (phosphorylation, indirect effect)
- AKT3/AKT1/AKT2 -| FOXO1 group (FOXO1, FOXO3, FOXO4, FOXO6); GSK3A/GSK3B (phosphorylation)
- MDM2 -| TP53
- TP53 => BCL2L1/138075465 [BCL2L1]; BCL2
- ATM -> TP53
- PLCB2 group (PLCB2, PLCB3, PLCB1, PLCB4, PLCD4, PLCD3, PLCD1, PLCE1, PLCG1, PLCG2, PLCZ1) -> D-myo-Inositol 1,4,5-trisphosphate
- D-myo-Inositol 1,4,5-trisphosphate -> ITPR1/ITPR2/ITPR3
- ITPR1/ITPR2/ITPR3 -> Calcium cation
- CAPN1/CAPN2 -| TP53 (phosphorylation)
- BNIP3 -> PPID
- the complex of HK2 group (HK2, HK3, HK1, HKDC1) + VDAC1 -| BAX (indirect effect)
- BAX -> 138075950 [CYC] (indirect effect)
- IL1B -> IL1R1
- IL1R1 -> TRAF6 (indirect effect)
- TRAF6 -> the complex of TAB1/TAB2/TAB3 + MAP3K7
- the complex of TAB1/TAB2/TAB3 + MAP3K7 -> CHUK/IKBKB (phosphorylation)
- Lipopolysaccharide -> CD14
- CD14 -> TLR4
- TLR4 -> TRAF6 (indirect effect)
- 138093078 [CASP4] -> IL1B; IL18 (indirect effect)
- TNF -> TNFRSF1A
- TNFRSF1A -> the complex of TRAF2/TRAF5 + RIPK1 + TRADD
- the complex of TRAF2/TRAF5 + RIPK1 + TRADD -> the complex of TAB1/TAB2/TAB3 + MAP3K7
- TLR5 -> TRAF6 (indirect effect)
- the complex of UBE2N + UBE2V2 group (UBE2V2, UBE2V1, 138071845 [UBE2V], 138073402 [UBE2V]) -> TRAF2/TRAF5 (ubiquitination)
- TNIP1 -| IKBKG
- the complex of CHUK/IKBKB + IKBKG phosphorylates NFKBIA/NFKBIB
- NFKBIA/NFKBIB -+- the complex of NFKB1 + RELA
- the complex of NFKB1 + RELA => TNF; CXCL8; TIFA
- the complex of RBX1 group (RBX1, CUL1, SKP1, 138082095 [SKP1]) + BTRC/FBXW11 + UBE2D3 group (UBE2D3, UBE2D2, UBE2D4, 138072310 [UBE2D], 138072371 [UBE2D], 138075672 [UBE2D]) -> NFKBIA/NFKBIB (ubiquitination)
- U2AF1/U2AF1L4 => CXCL8; CCL5; CSF2; IL1B
- Diacylglycerol -> PRKCD/PRKCE/PRKCQ
- PRKCD/PRKCE/PRKCQ -> TRAF2 (indirect effect)
- TRAF2 -> RIPK1
- RIPK1 -> the complex of TAB1/TAB2/TAB3 + MAP3K7
- the complex of RBCK1 + RNF31 + SHARPIN -> RIPK1 (ubiquitination)
- Diacylglycerol -> the complex of BCL10 + MALT1 (indirect effect)
- the complex of BCL10 + MALT1 -> TRAF6
- D-glycero-beta-D-manno-Heptose 1,7-bisphosphate -> TIFA (indirect effect)
- TIFA -> TRAF6
- the complex of UBE2V2 group + UBE2N -> TRAF6
- the complex of NOD1 + ARHGEF2 -> RIPK2
- RIPK2 -> CHUK/IKBKB (phosphorylation)
- RIPK2 -> MAPK10/MAPK9/MAPK8 (indirect effect)
- RIPK2 => BCL2 (indirect effect)
- BCL2 -| PPID
- MAPK10/MAPK9/MAPK8 -> JUN (phosphorylation)
- MAPK3/MAPK1 -> RPS6KA5 (phosphorylation)
- RPS6KA5 -> H3C3 group (H3C3, H3-3B, 138076790 [H3], 138091175 [H3]); CBX3/138078753 [CBX3] (phosphorylation)
- H3C3 group => CXCL8
- CBX3/138078753 [CBX3] => CXCL8
- the complex of ATG16L1 + ATG5 + ATG12 -> MAP1LC3C/MAP1LC3A/MAP1LC3B
- MYD88 -> TBK1 (indirect effect)
- TBK1 -> IRF3
- IRF3 => 138081400 [IFNB]
- RRAGB group (RRAGB, RRAGA, RRAGC, RRAGD) -> MTOR/RPTOR/AKT1S1
- 1-Phosphatidyl-1D-myo-inositol 3-phosphate --- WIPI2/WIPI1
- WIPI2/WIPI1 --- TECPR1
- TECPR1 --- ATG5
- MAP1LC3C/MAP1LC3A/MAP1LC3B --- SQSTM1; CALCOCO2
- CALCOCO2 --- UBA52 group (UBA52, UBB, UBC, 138091628 [RP-L40e], 138070412 [RP-S27Ae], 138080152 [RP-S27Ae]); SEPTIN2 group (SEPTIN2, SEPTIN12, SEPTIN3, SEPTIN9, SEPTIN6, SEPTIN11, SEPTIN8, SEPTIN7)
- SQSTM1 --- UBA52 group; SEPTIN2 group
- ATG16L1 is linked to MAP1LC3C/MAP1LC3A/MAP1LC3B (relation type not given)
- FNBP1L/FNBP1 -| SQSTM1; CALCOCO2 (indirect effect)
- NAIP -> NLRC4
- NLRC4 -> the complex of 138076929 [PYCARD] + CASP1
- GLMN -| NLRP3; NLRC4
- NLRP3 -> the complex of 138076929 [PYCARD] + CASP1
- CASP1 -> IL1B; IL18

Genes
- HK2 (138084267): hexokinase [K00844; EC 2.7.1.1]
- HK3 (138085367): hexokinase [K00844; EC 2.7.1.1]
- HK1 (138087353): hexokinase [K00844; EC 2.7.1.1]
- HKDC1 (138087731): hexokinase [K00844; EC 2.7.1.1]
- PIK3C3 (138097458): phosphatidylinositol 3-kinase [K00914; EC 2.7.1.137]
- PIK3CB (138077632): phosphatidylinositol-4,5-bisphosphate 3-kinase catalytic subunit alpha/beta/delta [K00922; EC 2.7.1.153]
- PIK3CA (138078664): phosphatidylinositol-4,5-bisphosphate 3-kinase catalytic subunit alpha/beta/delta [K00922; EC 2.7.1.153]
- PIK3CD (138090579): phosphatidylinositol-4,5-bisphosphate 3-kinase catalytic subunit alpha/beta/delta [K00922; EC 2.7.1.153]
- PLCG1 (138091662): phosphatidylinositol phospholipase C, gamma-1 [K01116; EC 3.1.4.11]
- CAPN1 (138083834): calpain-1 [K01367; EC 3.4.22.52]
- CASP1 (138092751): caspase 1 [K01370; EC 3.4.22.36]
- BAX (138096329): apoptosis regulator BAX [K02159]
- BCL2 (138097671): apoptosis regulator Bcl-2 [K02161]
- NFKB1 (138082416): nuclear factor NF-kappa-B p105 subunit [K02580]
- NFKBIB (138096408): NF-kappa-B inhibitor beta [K02581]
- PIK3R3 (138072990): phosphoinositide-3-kinase regulatory subunit alpha/beta/delta [K02649]
- PIK3R2 (138085299): phosphoinositide-3-kinase regulatory subunit alpha/beta/delta [K02649]
- PIK3R1 (138094606): phosphoinositide-3-kinase regulatory subunit alpha/beta/delta [K02649]
- RIPK1 (138098046): receptor-interacting serine/threonine-protein kinase 1 [K02861; EC 2.7.11.1]
- UBA52 (138085494): ubiquitin-large subunit ribosomal protein L40e [K02927]
- 138091628: ubiquitin-large subunit ribosomal protein L40e [K02927]
- 138070412: ubiquitin-ribosomal protein eS31 fusion protein-like [K02977]
- 138080152: ubiquitin-ribosomal protein eS31 fusion protein-like [K02977]
- GSK3B (138083762): glycogen synthase kinase 3 beta [K03083; EC 2.7.11.26]
- 138082095: S-phase kinase-associated protein 1 [K03094]
- SKP1 (138085815): S-phase kinase-associated protein 1 [K03094]
- TNF (138069470): tumor necrosis factor superfamily, member 2 [K03156]
- TNFRSF1A (138078002): tumor necrosis factor receptor superfamily member 1A [K03158]
- TRADD (138096638): tumor necrosis factor receptor type 1-associated DEATH domain protein [K03171]
- TRAF2 (138092798): TNF receptor-associated factor 2 [K03173; EC 2.3.2.27]
- TRAF6 (138092692): TNF receptor-associated factor 6 [K03175; EC 2.3.2.27]
- CUL1 (138079976): cullin 1 [K03347]
- BTRC (138070137): F-box and WD-40 domain protein 1/11 [K03362]
- FBXW11 (138094703): F-box and WD-40 domain protein 1/11 [K03362]
- CAPN2 (138090405): calpain-2 [K03853; EC 3.4.22.53]
- RBX1 (138077954): E3 ubiquitin-protein ligase RBX1 [K03868; EC 2.3.2.32]
- EGFR (138087135): epidermal growth factor receptor [K04361; EC 2.7.10.1]
- MAPK3 (138075362): mitogen-activated protein kinase 1/3 [K04371; EC 2.7.11.24]
- MAPK1 (138093481): mitogen-activated protein kinase 1/3 [K04371; EC 2.7.11.24]
- IL1R1 (138069221): interleukin 1 receptor type I [K04386]
- CD14 (138085334): monocyte differentiation antigen CD14 [K04391]
- RAC1 (138077173): Ras-related C3 botulinum toxin substrate 1 [K04392]
- CDC42 (138077154): cell division control protein 42 [K04393]
- 138093078: caspase 4 [K04394; EC 3.4.22.57, 3.4.22.64]
- TAB1 (138077791): TAK1-binding protein 1 [K04403]
- TAB2 (138089527): TAK1-binding protein 2 [K04404]
- MAP3K7 (138089456): mitogen-activated protein kinase kinase kinase 7 [K04427; EC 2.7.11.25]
- CRK (138083061): C-crk adapter molecule crk [K04438]
- CRKL (138093678): C-crk adapter molecule crk [K04438]
- MAPK10 (138081771): mitogen-activated protein kinase 8/9/10 (c-Jun N-terminal kinase) [K04440; EC 2.7.11.24]
- MAPK9 (138085763): mitogen-activated protein kinase 8/9/10 (c-Jun N-terminal kinase) [K04440; EC 2.7.11.24]
- MAPK8 (138087827): mitogen-activated protein kinase 8/9/10 (c-Jun N-terminal kinase) [K04440; EC 2.7.11.24]
- MAPK14 (138069551): p38 MAP kinase [K04441; EC 2.7.11.24]
- MAPK13 (138069798): p38 MAP kinase [K04441; EC 2.7.11.24]
- MAPK11 (138077601): p38 MAP kinase [K04441; EC 2.7.11.24]
- MAPK12 (138078430): p38 MAP kinase [K04441; EC 2.7.11.24]
- RPS6KA5 (138074425): ribosomal protein S6 kinase alpha-5 [K04445; EC 2.7.11.1]
- JUN (138072648): transcription factor AP-1 [K04448]
- TP53 (138083162): tumor protein p53 [K04451]
- AKT3 (138090166): RAC serine/threonine-protein kinase [K04456; EC 2.7.11.1]
- AKT1 (138095368): RAC serine/threonine-protein kinase [K04456; EC 2.7.11.1]
- AKT2 (138095815): RAC serine/threonine-protein kinase [K04456; EC 2.7.11.1]
- CHUK (138070119): inhibitor of nuclear factor kappa-B kinase subunit alpha [K04467; EC 2.7.11.10]
- RHOA (138086902): Ras homolog gene family, member A [K04513]
- ROCK1 (138097654): Rho-associated protein kinase 1 [K04514; EC 2.7.11.39]
- IL1B (138081260): interleukin 1 beta [K04519]
- 138075465: Bcl-2-like 1 (apoptosis regulator Bcl-X) [K04570]
- BCL2L1 (138091252): Bcl-2-like 1 (apoptosis regulator Bcl-X) [K04570]
- RPS6KB1 (138083010): ribosomal protein S6 kinase beta [K04688; EC 2.7.11.1]
- RPS6KB2 (138083148): ribosomal protein S6 kinase beta [K04688; EC 2.7.11.1]
- ATM (138092613): serine-protein kinase ATM [K04728; EC 2.7.11.1]
- MYD88 (138087087): myeloid differentiation primary response protein MyD88 [K04729]
- NFKBIA (138095131): NF-kappa-B inhibitor alpha [K04734]
- RELA (138083029): transcription factor p65 [K04735]
- ITPR1 (138086972): inositol 1,4,5-triphosphate receptor type 1 [K04958]
- ITPR2 (138077868): inositol 1,4,5-triphosphate receptor type 2 [K04959]
- ITPR3 (138069408): inositol 1,4,5-triphosphate receptor type 3 [K04960]
- TBK1 (138077886): TANK-binding kinase 1 [K05410; EC 2.7.11.10]
- IRF3 (138095809): interferon regulatory factor 3 [K05411]
- 138081400: interferon beta-2-like [K05415]
- CSF2 (138086524): granulocyte-macrophage colony-stimulating factor [K05427]
- IL18 (138092437): interleukin 18 [K05482]
- ACTB (138076561): actin beta/gamma 1 [K05692]
- ACTG1 (138084736): actin beta/gamma 1 [K05692]
- ACTN1 (138072894): actinin alpha 1/4 [K05699]
- ACTN4 (138095995): actinin alpha 1/4 [K05699]
- VCL (138086975): vinculin [K05700]
- SRC (138091867): tyrosine-protein kinase Src [K05704; EC 2.7.10.2]
- ITGB1 (138091723): integrin beta 1 [K05719]
- PTK2 (138088546): focal adhesion kinase 1 [K05725; EC 2.7.10.2]
- BCAR1 (138095932): breast cancer anti-estrogen resistance 1 [K05726]
- DIAPH1 (138086055): diaphanous 1 [K05740]
- WASF2 (138075460): WAS protein family, member 2 [K05748]
- 138096593: WAS protein family, member 2 [K05748]
- WASF1 (138089787): WAS protein family, member 1 [K05753]
- ARPC5L (138082739): actin related protein 2/3 complex, subunit 5 [K05754]
- ARPC5 (138090424): actin related protein 2/3 complex, subunit 5 [K05754]
- ARPC4 (138087564): actin related protein 2/3 complex, subunit 4 [K05755]
- ARPC3 (138093742): actin related protein 2/3 complex, subunit 3 [K05756]
- ARPC1A (138076667): actin related protein 2/3 complex, subunit 1A/1B [K05757]
- ARPC1B (138077002): actin related protein 2/3 complex, subunit 1A/1B [K05757]
- ARPC2 (138075410): actin related protein 2/3 complex, subunit 2 [K05758]
- PFN4 (138071004): profilin [K05759]
- PFN1 (138083416): profilin [K05759]
- PFN3 (138085154): profilin [K05759]
- PFN2 (138088522): profilin [K05759]
- PXN (138093884): paxillin [K05760]
- PLCD4 (138076431): phosphatidylinositol phospholipase C, delta [K05857; EC 3.1.4.11]
- PLCD3 (138083830): phosphatidylinositol phospholipase C, delta [K05857; EC 3.1.4.11]
- PLCD1 (138087114): phosphatidylinositol phospholipase C, delta [K05857; EC 3.1.4.11]
- PLCB2 (138074402): phosphatidylinositol phospholipase C, beta [K05858; EC 3.1.4.11]
- PLCB3 (138082666): phosphatidylinositol phospholipase C, beta [K05858; EC 3.1.4.11]
- PLCB1 (138091567): phosphatidylinositol phospholipase C, beta [K05858; EC 3.1.4.11]
- PLCB4 (138091774): phosphatidylinositol phospholipase C, beta [K05858; EC 3.1.4.11]
- PLCG2 (138096157): phosphatidylinositol phospholipase C, gamma-2 [K05859; EC 3.1.4.11]
- PLCE1 (138070343): phosphatidylinositol phospholipase C, epsilon [K05860; EC 3.1.4.11]
- PLCZ1 (138078965): phosphatidylinositol phospholipase C, zeta [K05861; EC 3.1.4.11]
- VDAC1 (138086414): voltage-dependent anion channel protein 1 [K05862]
- PPID (138094127): (RefSeq) peptidyl-prolyl cis-trans isomerase D [K05864; EC 5.2.1.8]
- PRKCD (138087024): novel protein kinase C delta type [K06068; EC 2.7.11.13]
- HCLS1 (138080015): cortactin [K06106]
- CTTN (138084197): cortactin [K06106]
- CD44 (138092416): CD44 antigen [K06256]
- TLN2 (138072838): talin [K06271]
- TLN1 (138081010): talin [K06271]
- ILK (138092361): integrin-linked kinase [K06272; EC 2.7.11.1]
- ITGA5 (138077769): integrin alpha 5 [K06484]
- MDM2 (138077631): E3 ubiquitin-protein ligase Mdm2 [K06643; EC 2.3.2.27]
- 138072310: ubiquitin-conjugating enzyme E2 D [K06689; EC 2.3.2.23]
- 138072371: ubiquitin-conjugating enzyme E2 D [K06689; EC 2.3.2.23]
- 138075672: ubiquitin-conjugating enzyme E2 D [K06689; EC 2.3.2.23]
- UBE2D3 (138082427): ubiquitin-conjugating enzyme E2 D [K06689; EC 2.3.2.23]
- UBE2D2 (138086384): ubiquitin-conjugating enzyme E2 D [K06689; EC 2.3.2.23]
- UBE2D4 (138087084): ubiquitin-conjugating enzyme E2 D [K06689; EC 2.3.2.23]
- FOXO1 (138088956): forkhead box protein O1 [K07201]
- MTOR (138090571): serine/threonine-protein kinase mTOR [K07203; EC 2.7.11.1]
- RPTOR (138082935): regulatory associated protein of mTOR [K07204]
- IKBKB (138077783): inhibitor of nuclear factor kappa-B kinase subunit beta [K07209; EC 2.7.11.10]
- IKBKG (138071406): inhibitor of nuclear factor kappa-B kinase subunit gamma [K07210]
- BCL10 (138073697): B-cell CLL/lymphoma 10 [K07368]
- MALT1 (138097494): mucosa-associated lymphoid tissue lymphoma translocation protein 1 [K07369; EC 3.4.22.-]
- 138083024: ADP-ribosylation factor 1/2 [K07937]
- ARF1 (138085222): ADP-ribosylation factor 1/2 [K07937]
- 138073182: ADP-ribosylation factor 6 [K07941]
- ARF6 (138095816): ADP-ribosylation factor 6 [K07941]
- 138078106: LOW QUALITY PROTEIN: phosphoinositide 3-kinase regulatory subunit 4-like [K08333; EC 2.7.11.1]
- BECN1 (138082956): beclin [K08334]
- BECN2 (138090221): beclin [K08334]
- ATG12 (138073316): ubiquitin-like protein ATG12 [K08336]
- ATG5 (138089620): autophagy-related protein 5 [K08339]
- CAPNS1 (138096253): calpain, small subunit 1 [K08583]
- NOD1 (138080287): nucleotide-binding oligomerization domain-containing protein 1 [K08727]
- 138075950: cytochrome c 2 [K08738]
- UBB (138083004): ubiquitin B/C [K08770]
- UBC (138093771): ubiquitin B/C [K08770]
- GSK3A (138097019): glycogen synthase kinase 3 alpha [K08822; EC 2.7.11.26]
- RIPK2 (138088498): receptor-interacting serine/threonine-protein kinase 2 [K08846; EC 2.7.11.1]
- FOXO3 (138089520): forkhead box protein O3 [K09408]
- TRAF5 (138090801): TNF receptor-associated factor 5 [K09849]
- CXCL8 (138082320): interleukin 8 [K10030]
- TLR4 (138080988): toll-like receptor 4 [K10160]
- TLR5 (138090603): toll-like receptor 5 [K10168]
- MYL2 (138093763): myosin regulatory light chain 2 [K10351]
- MAP1LC3C (138090900): microtubule-associated protein 1 light chain [K10435]
- MAP1LC3A (138091478): microtubule-associated protein 1 light chain [K10435]
- MAP1LC3B (138096221): microtubule-associated protein 1 light chain [K10435]
- UBE2N (138078128): ubiquitin-conjugating enzyme E2 N [K10580; EC 2.3.2.23]
- RBCK1 (138091244): RanBP-type and C3HC4-type zinc finger-containing protein 1 [K10630; EC 2.3.2.31]
- 138071845: ubiquitin-conjugating enzyme E2 variant [K10704]
- 138073402: ubiquitin-conjugating enzyme E2 variant [K10704]
- UBE2V2 (138088447): ubiquitin-conjugating enzyme E2 variant [K10704]
- UBE2V1 (138091058): ubiquitin-conjugating enzyme E2 variant [K10704]
- H3C3 (138069423): histone H3.1 [K11253]
- 138076790: histone H3.3A-like [K11253]
- H3-3B (138084692): histone H3.3 [K11253]
- 138091175: histone H3.3A-like [K11253]
- 138078753: chromobox protein 3 [K11586]
- CBX3 (138079986): chromobox protein 3 [K11586]
- RNF31 (138071027): E3 ubiquitin-protein ligase RNF31 [K11974; EC 2.3.2.31]
- FOXO4 (138071233): forkhead box protein O4 [K12358]
- ELMO1 (138079814): engulfment and cell motility protein 1 [K12366]
- CCL5 (138084454): C-C motif chemokine 5 [K12499]
- MYL7 (138079817): myosin regulatory light chain 7 [K12754]
- MYL9 (138091261): myosin regulatory light chain 9 [K12755]
- MYL10 (138076097): myosin regulatory light chain 10 [K12756]
- MYL11 (138076067): fast skeletal myosin light chain 2 [K12758]
- ARHGEF2 (138072045): Rho guanine nucleotide exchange factor 2 [K12791]
- TAB3 (138071249): TAK1-binding protein 3 [K12793]
- 138076929: apoptosis-associated speck-like protein containing a CARD [K12799]
- NLRP3 (138086411): NACHT, LRR and PYD domains-containing protein 3 [K12800]
- NLRC4 (138075404): NLR family CARD domain-containing protein 4 [K12805]
- NAIP (138094314): baculoviral IAP repeat-containing protein 1 [K12807]
- U2AF1 (138073242): splicing factor U2AF 35 kDa subunit [K12836]
- U2AF1L4 (138095987): splicing factor U2AF 35 kDa subunit [K12836]
- DOCK1 (138070153): dedicator of cytokinesis protein 1 [K13708]
- SQSTM1 (138086444): sequestosome 1 [K14381]
- BNIP3 (138070273): BCL2/adenovirus E1B 19 kDa protein-interacting protein 3 [K15464]
- AKT1S1 (138096394): proline-rich AKT1 substrate 1 [K16184]
- RRAGB (138071071): Ras-related GTP-binding protein A/B [K16185]
- RRAGA (138081032): Ras-related GTP-binding protein A/B [K16185]
- RRAGC (138073188): Ras-related GTP-binding protein C/D [K16186]
- RRAGD (138089848): Ras-related GTP-binding protein C/D [K16186]
- SEPTIN12 (138076112): septin 3/9/12 [K16938]
- SEPTIN3 (138077980): septin 3/9/12 [K16938]
- SEPTIN9 (138084336): septin 3/9/12 [K16938]
- SEPTIN6 (138071272): septin 6/8/11 [K16939]
- SEPTIN11 (138081982): septin 6/8/11 [K16939]
- SEPTIN8 (138085911): septin 6/8/11 [K16939]
- SEPTIN2 (138073221): septin 2 [K16942]
- SEPTIN7 (138080071): septin 7 [K16944]
- ACTR2 (138078989): actin-related protein 2 [K17260]
- ROCK2 (138086497): Rho-associated protein kinase 2 [K17388; EC 2.7.11.39]
- CGAS (138089801): cyclic GMP-AMP synthase [K17834; EC 2.7.7.86]
- FOXO6 (138072309): forkhead box protein O6 [K17847]
- ATG14 (138074151): beclin 1-associated autophagy-related key regulator [K17889]
- ATG16L1 (138074603): autophagy-related protein 16-1 [K17890]
- WIPI2 (138075592): autophagy-related protein 18 [K17908]
- WIPI1 (138084595): autophagy-related protein 18 [K17908]
- TECPR1 (138077077): tectonin beta-propeller repeat-containing protein 1 [K17988]
- PRKCE (138091011): novel protein kinase C epsilon type [K18050; EC 2.7.11.13]
- PRKCQ (138091324): novel protein kinase C theta type [K18052; EC 2.7.11.13]
- CYTH3 (138077205): cytohesin [K18441]
- CYTH4 (138077839): cytohesin [K18441]
- CYTH1 (138082852): cytohesin [K18441]
- CYTH2 (138095748): cytohesin [K18441]
- ACTR3 (138075385): actin-related protein 3 [K18584]
- ACTR3B (138079667): actin-related protein 3 [K18584]
- ELMO2 (138091218): engulfment and cell motility protein 2 [K18985]
- FNBP1L (138072725): formin-binding protein 1 [K20121]
- FNBP1 (138092700): formin-binding protein 1 [K20121]
- SHARPIN (138088512): shank-associated RH domain-interacting protein [K20894]
- CALCOCO2 (138082823): calcium-binding and coiled-coil domain-containing protein 2 [K21348]
- GLMN (138073542): glomulin [K23345]
- WASL (138079849): neural Wiskott-Aldrich syndrome protein [K23612]
- TIFA (138082301): TRAF-interacting protein with FHA domain-containing protein A [K23826]
- TNIP1 (138086148): TNFAIP3-interacting protein 1 [K23829]

The pathway described above: Shigellosis - Capricornis sumatraensis (Sumatran serow)
KEGG pathway csum05131
Class: Human Diseases > Infectious disease: bacterial
